AGORA2 Alloscardovia omnicolens F0580: Fatty acid oxidation
Organism: Alloscardovia omnicolens F0580
7 reactions and 1 gene.

reaction | equation | compartment | EC | gene rule | PMID
acetyl-CoA C-acyltransferase (butanoyl-CoA) (r) | Acetyl-CoA + Butanoyl-CoA ⇌ 3-Oxohexanoyl-CoA + CoA | cytosol | 2.3.1.16 | HMPREF9244_RS02530 or HMPREF9244_RS02530 | -
acetyl-CoA C-acyltransferase (hexanoyl-CoA) (r) | Acetyl-CoA + Hexanoyl-CoA (n-C6:0CoA) ⇌ 3-Oxooctanoyl-CoA + CoA | cytosol | 2.3.1.16 | HMPREF9244_RS02530 | -
acetyl-CoA C-acyltransferase (octanoyl-CoA) (r) | Acetyl-CoA + Octanoyl-CoA (n-C8:0CoA) ⇌ 3-Oxodecanoyl-CoA + CoA | cytosol | 2.3.1.16 | HMPREF9244_RS02530 | -
acetyl-CoA C-acyltransferase (decanoyl-CoA) (r) | Acetyl-CoA + Decanoyl-CoA (n-C10:0CoA) ⇌ 3-Oxododecanoyl-CoA + CoA | cytosol | 2.3.1.16 | HMPREF9244_RS02530 | -
acetyl-CoA C-acyltransferase (dodecanoyl-CoA) (r) | Acetyl-CoA + Dodecanoyl-CoA (n-C12:0CoA) ⇌ 3-Oxotetradecanoyl-CoA + CoA | cytosol | 2.3.1.16 | HMPREF9244_RS02530 | -
acetyl-CoA C-acyltransferase (tetradecanoyl-CoA) (r) | Acetyl-CoA + Tetradecanoyl-CoA (n-C14:0CoA) ⇌ 3-oxopalmitoyl-CoA(4-) + CoA | cytosol | 2.3.1.16 | HMPREF9244_RS02530 | -
Malonyl Coenzyme A-Acp Transacylase | acyl carrier protein + Malonyl-CoA ⇌ CoA + Malonyl-[acyl-carrier protein] | cytosol | 2.3.1.85 | - | -